Glycosaminoglycan degradation - Podarcis muralis (common wall lizard)
KEGG pathway pmua00531
Organism: Podarcis muralis (common wall lizard) (Eukaryotes > Animals > Reptiles > Squamata)
Projected from a reference pathway through KEGG orthologs, so not all of it need apply to this organism.
Class: Metabolism > Glycan biosynthesis and metabolism

Heparan sulfate degradation (module M00078, complete in this genome)
Step 1: Heparan sulfate <=> (GlcA)2 (GlcN)1 (GlcNAc)1 (LIdoA)1 (S)4. Heparan sulfate + H2O <=> Heparan sulfate + G13034 (R07811, EC 3.2.1.166, 3.2.1.-). Catalysed by heparanase: HPSE (114604526); heparanase 2: HPSE2 (114597604).
Step 2: (GlcA)2 (GlcN)1 (GlcNAc)1 (LIdoA)1 (S)4 => (GlcA)2 (GlcN)1 (GlcNAc)1 (LIdoA)1 (S)3. G13034 + H2O <=> G13035 + Sulfate (R07812, EC 3.1.6.13). Catalysed by iduronate 2-sulfatase: IDS (114589233).
Step 3: (GlcA)2 (GlcN)1 (GlcNAc)1 (LIdoA)1 (S)3 => (GlcA)2 (GlcN)1 (GlcNAc)1 (S)3. G13035 + H2O <=> G13036 + L-Iduronic acid (R07813, EC 3.2.1.76). Catalysed by L-iduronidase: IDUA (114587673).
Step 4: (GlcA)2 (GlcN)1 (GlcNAc)1 (S)3 => (GlcA)2 (GlcN)1 (GlcNAc)1 (S)2. G13036 + H2O <=> G13037 + Sulfate (R07814, EC 3.10.1.1). Catalysed by N-sulfoglucosamine sulfohydrolase: SGSH (114588986).
Step 5: (GlcA)2 (GlcN)1 (GlcNAc)1 (S)2 => (GlcA)2 (GlcNAc)2 (S)2. Acetyl-CoA + G13037 <=> CoA + G13038 (R07815, EC 2.3.1.78). Catalysed by heparan-alpha-glucosaminide N-acetyltransferase: HGSNAT (114581520), 114597092.
Step 6: (GlcA)2 (GlcNAc)2 (S)2 => (GlcA)2 (GlcNAc)1 (S)2. G13038 + H2O <=> G13039 + N-Acetyl-D-glucosamine (R07816, EC 3.2.1.50). Catalysed by alpha-N-acetylglucosaminidase: NAGLU (114582608).
Step 7: (GlcA)2 (GlcNAc)1 (S)2 => (GlcA)2 (GlcNAc)1 (S)1. Reaction R07817. No gene is listed for this step.
Step 8: (GlcA)2 (GlcNAc)1 (S)1 => (GlcA)1 (GlcNAc)1 (S)1. G13040 + H2O <=> G09660 + D-Glucuronate (R07818, EC 3.2.1.31). Catalysed by beta-glucuronidase: GUSB (114585927).
Step 9: (GlcA)1 (GlcNAc)1 (S)1 => (GlcA)1 (GlcNAc)1. G09660 + H2O <=> G02632 + Sulfate (R07819, EC 3.1.6.14). Catalysed by N-acetylglucosamine-6-sulfatase: 114602850, GNS (114605147).

Keratan sulfate degradation (module M00079, complete in this genome)
Step 1: Keratan sulfate => (Gal)2 (GlcNAc)2 (S)3. Reaction R07805. No gene is listed for this step.
Step 2: (Gal)2 (GlcNAc)2 (S)3 => (Gal)2 (GlcNAc)2 (S)2. G01945 + H2O <=> G01977 + Sulfate (R07806, EC 3.1.6.4). Catalysed by N-acetylgalactosamine-6-sulfatase: GALNS (114602133).
Step 3: (Gal)2 (GlcNAc)2 (S)2 => (Gal)1 (GlcNAc)2 (S)2. G01977 + H2O <=> G13073 + D-Galactose (R07807, EC 3.2.1.23). Catalysed by beta-galactosidase: GLB1 (114607178).
Step 4: (Gal)1 (GlcNAc)2 (S)2 => (Gal)1 (GlcNAc)2 (S)1. G13073 + H2O <=> G13074 + Sulfate (R07808, EC 3.1.6.14). Catalysed by N-acetylglucosamine-6-sulfatase: 114602850, GNS.
Step 5: (Gal)1 (GlcNAc)2 (S)1 => (Gal)1 (GlcNAc)1 (S)1. G13074 + H2O <=> G01391 + N-Acetyl-D-glucosamine (R07809, EC 3.2.1.52). Catalysed by hexosaminidase: HEXA (114584467), HEXB (114606774).
Alternative to steps 4-5: (Gal)1 (GlcNAc)2 (S)2 => (Gal)1 (GlcNAc)1 (S)1. G13073 + H2O <=> G01391 + N-Acetyl-D-glucosamine 6-sulfate (R07810, EC 3.2.1.52). Catalysed by hexosaminidase: HEXA, HEXB.

Dermatan sulfate degradation (module M00076, complete in this genome)
Step 1: Dermatan sulfate => (GalNAc)2 (GlcA)1 (LIdoA)1 (S)3. Reaction R07820. No gene is listed for this step.
Step 2: (GalNAc)2 (GlcA)1 (LIdoA)1 (S)3 => (GalNAc)2 (GlcA)1 (LIdoA)1 (S)2. G13041 + H2O <=> G13042 + Sulfate (R07821, EC 3.1.6.13). Catalysed by iduronate 2-sulfatase: IDS.
Step 3: (GalNAc)2 (GlcA)1 (LIdoA)1 (S)2 => (GalNAc)2 (GlcA)1 (S)2. G13042 + H2O <=> G12336 + L-Iduronic acid (R07822, EC 3.2.1.76). Catalysed by L-iduronidase: IDUA.
Step 4: (GalNAc)2 (GlcA)1 (S)2 => (GalNAc)2 (GlcA)1 (S)1. G12336 + H2O <=> G13043 + Sulfate (R07823, EC 3.1.6.12). Catalysed by arylsulfatase B: ARSB (114606559).
Step 5: (GalNAc)2 (GlcA)1 (S)1 => DWA-2. G13043 + H2O <=> DWA-2 + N-Acetylgalactosamine (R07824, EC 3.2.1.35). Catalysed by hyaluronoglucosaminidase: 114588622, HYAL3 (114591530), HYAL1 (114591533), HYAL2 (114591534), 114591580, 114605520, 114605521.

Further reactions
(GalNAc)2 (GlcA)1 (S)2 => DWA-2. G12336 + H2O <=> DWA-2 + N-Acetylgalactosamine 4-sulfate (R07825, EC 3.2.1.35). Catalysed by hyaluronoglucosaminidase: 114588622, HYAL3, HYAL1, HYAL2, 114591580, 114605520, 114605521.
Hyaluronic acid => (GlcA)2 (GlcNAc)2. Hyaluronic acid + H2O <=> Hyaluronic acid + G00526 (R10905, EC 3.2.1.35). Catalysed by hyaluronoglucosaminidase: 114588622, HYAL3, HYAL1, HYAL2, 114591580, 114605520, 114605521.
(GlcA)2 (GlcNAc)2 => (GlcA)1 (GlcNAc)2. G00526 + H2O <=> G00711 + D-Glucuronate (R10830, EC 3.2.1.31). Catalysed by beta-glucuronidase: GUSB.

Modules complete in this genome
Dermatan sulfate degradation (M00076)
Chondroitin sulfate degradation (M00077)
Heparan sulfate degradation (M00078)
Keratan sulfate degradation (M00079)
